Glutamine biosynthesis in Desulfonema limicola 5ac10

Genome GCF_017377355.1 (Thermodesulfobacteriota); 6 of 6 orthologous groups present.

- GdhA, Glutamate dehydrogenase (COG0334; EC 1.4.1.2;EC 1.4.1.4): dnl_RS11490 (WP_207691869.1, 449 aa)
- GlnA, Glutamine synthetase (COG0174; EC 6.3.1.2): dnl_RS26225 (WP_207689178.1, 473 aa)
- GltB1, Glutamate synthase domain 1 (COG0067; EC 1.4.1.13): dnl_RS27705 (WP_207689451.1, 376 aa)
- GltB2, Glutamate synthase domain 2 (COG0069; EC 1.4.1.13): dnl_RS11395 (WP_207691850.1, 550 aa), dnl_RS27710 (WP_207689452.1, 544 aa)
- GltB3, Glutamate synthase domain 3 (COG0070; EC 1.4.1.13): dnl_RS27715 (WP_207689453.1, 777 aa)
- GltD, NADPH-dependent glutamate synthase small chain (COG0493; EC 1.4.1.13): dnl_RS06485 (WP_207690933.1, 1120 aa), dnl_RS08615 (WP_207691325.1, 696 aa), dnl_RS08890 (WP_207691376.1, 584 aa), dnl_RS10270 (WP_207691641.1, 773 aa), dnl_RS10895 (WP_207691751.1, 694 aa), dnl_RS17290 (WP_207687485.1, 652 aa), dnl_RS27715 (WP_207689453.1, 777 aa)
